Organism: Pan troglodytes

Receptors in cell-cell communication lists:
CXCR4 (C-X-C chemokine receptor type 4): listed by ConnectomeDB2025; inferred from the human pair; PMID 18037996

Ligand: CEL